MapMan bin: Protein homeostasis > ubiquitin-proteasome system > ubiquitin-fold protein conjugation > URM conjugation
Species: Chlamydomonas reinhardtii
Database: MapMan bin assignment (PLAZA 5.0)
Identifier: 19.2.2.7
Parent bin: Protein homeostasis > ubiquitin-proteasome system > ubiquitin-fold protein conjugation
Child terms with annotated genes: Protein homeostasis > ubiquitin-proteasome system > ubiquitin-fold protein conjugation > URM conjugation > ubiquitin-fold protein (URM1) (1)

Protein homeostasis > ubiquitin-proteasome system > ubiquitin-fold protein conjugation > URM conjugation > ubiquitin-fold protein (URM1) (1):
- CHLRE_10g426000v5 (uncharacterized protein)
